Xylene degradation - Thiocapsa bogorovii
KEGG pathway tbog00622
Organism: Thiocapsa bogorovii (Prokaryotes > Bacteria > other Gammaproteobacteria > Thiocapsa)
The steps and any description are KEGG's general ones. This genome's genes are matched to them by orthology.
Class: Metabolism > Xenobiotics biodegradation and metabolism

[Reactions]
  4-Hydroxy-2-oxopentanoate => Pyruvate + Acetaldehyde. Acetaldehyde + Pyruvate <=> 4-Hydroxy-2-oxopentanoate (R00750, EC 4.1.3.39). Catalysed by 4-hydroxy 2-oxovalerate aldolase: LT988_17090.
  2-Hydroxy-5-methyl-cis,cis-muconate <=> 2-Oxo-5-methyl-cis-muconate (R05389, EC 5.3.2.6). Catalysed by 4-oxalocrotonate tautomerase: LT988_04400.
